Pinene, camphor and geraniol degradation - Spirosoma oryzicola
KEGG pathway soq00907
Organism: Spirosoma oryzicola (Prokaryotes > Bacteria > Bacteroidota > Spirosoma)
Genes are placed on KEGG's reference pathway by orthology. The organism may not use every step.
Class: Metabolism > Metabolism of terpenoids and polyketides

## Reactions
  3-Hydroxy-3-(4-methylpent-3-en-1-yl)glutaryl-CoA => 7-Methyl-3-oxo-6-octenoyl-CoA. 3-Hydroxy-3-(4-methylpent-3-en-1-yl)glutaryl-CoA <=> 7-Methyl-3-oxo-6-octenoyl-CoA + Acetate (R08090, EC 4.1.3.4). Catalysed by hydroxymethylglutaryl-CoA lyase: LQ777_19460.
  7-Methyl-3-oxo-6-octenoyl-CoA => 5-Methylhex-4-enoyl-CoA. 7-Methyl-3-oxo-6-octenoyl-CoA + CoA <=> 5-Methylhex-4-enoyl-CoA + Acetyl-CoA (R08091, EC 2.3.1.16). Catalysed by acetyl-CoA acyltransferase: LQ777_22350.
  (2E)-5-Methylhexa-2,4-dienoyl-CoA => 3-Hydroxy-5-methylhex-4-enoyl-CoA. (2E)-5-Methylhexa-2,4-dienoyl-CoA + H2O <=> 3-Hydroxy-5-methylhex-4-enoyl-CoA (R08093, EC 4.2.1.17). Catalysed by 3-hydroxyacyl-CoA dehydrogenase / enoyl-CoA hydratase / 3-hydroxybutyryl-CoA epimerase: LQ777_21430.
  3-Hydroxy-5-methylhex-4-enoyl-CoA => 5-Methyl-3-oxo-4-hexenoyl-CoA. 3-Hydroxy-5-methylhex-4-enoyl-CoA + NAD+ <=> 5-Methyl-3-oxo-4-hexenoyl-CoA + NADH + H+ (R08094, EC 1.1.1.35). Catalysed by 3-hydroxyacyl-CoA dehydrogenase / enoyl-CoA hydratase / 3-hydroxybutyryl-CoA epimerase: LQ777_21430.
  5-Methyl-3-oxo-4-hexenoyl-CoA => 3-Methylcrotonyl-CoA. 5-Methyl-3-oxo-4-hexenoyl-CoA + CoA <=> 3-Methylcrotonyl-CoA + Acetyl-CoA (R08095, EC 2.3.1.16). Catalysed by acetyl-CoA acyltransferase: LQ777_22350.
  cis-2-Methyl-5-isopropylhexa-2,5-dienoyl-CoA => 3-Hydroxy-2,6-dimethyl-5-methylene-heptanoyl-CoA. cis-2-Methyl-5-isopropylhexa-2,5-dienoyl-CoA + H2O <=> 3-Hydroxy-2,6-dimethyl-5-methylene-heptanoyl-CoA (R06411, EC 4.2.1.17). Catalysed by 3-hydroxyacyl-CoA dehydrogenase / enoyl-CoA hydratase / 3-hydroxybutyryl-CoA epimerase: LQ777_21430.
  trans-2-Methyl-5-isopropylhexa-2,5-dienoyl-CoA => 3-Hydroxy-2,6-dimethyl-5-methylene-heptanoyl-CoA. trans-2-Methyl-5-isopropylhexa-2,5-dienoyl-CoA + H2O <=> 3-Hydroxy-2,6-dimethyl-5-methylene-heptanoyl-CoA (R06412, EC 4.2.1.17). Catalysed by 3-hydroxyacyl-CoA dehydrogenase / enoyl-CoA hydratase / 3-hydroxybutyryl-CoA epimerase: LQ777_21430.
